MapMan bin: Vesicle trafficking > endocytic trafficking > Retromer-mediated protein recycling > BLOC-1 regulatory complex > component BLOS1
Species: Allium sativum
Database: MapMan bin assignment (PLAZA 5.0)
Identifier: 22.4.2.4.1
Parent bin: Vesicle trafficking > endocytic trafficking > Retromer-mediated protein recycling > BLOC-1 regulatory complex

Genes assigned to this bin (1):
- Asa5G05763
